Pathway: Cysteine and methionine metabolism - Acidithiobacillus caldus ATCC 51756
KEGG pathway acz00270
Organism: Acidithiobacillus caldus ATCC 51756 (Prokaryotes > Bacteria > other Pseudomonadota > Acidithiobacillus)
Genes are placed on KEGG's reference pathway by orthology. The organism may not use every step.
Class: Metabolism > Amino acid metabolism

Cysteine and methionine are sulfur-containing amino acids. Cysteine is synthesized from serine through different pathways in different organism groups. In bacteria and plants, cysteine is converted from serine (via acetylserine) by transfer of hydrogen sulfide. In animals, methionine-derived homocysteine is used as sulfur source and its condensation product with serine (cystathionine) is converted to cysteine. Cysteine is metabolized to pyruvate in multiple routes. Methionine is an essential amino acid, which animals cannot synthesize. In bacteria and plants, methionine is synthesized from aspartate. S-Adenosylmethionine (SAM), synthesized from methionine and ATP, is a methyl group donor in many important transfer reactions including DNA methylation for regulation of gene expression. SAM may also be used to regenerate methionine in the methionine salvage pathway.

[Methionine salvage pathway (module M00034, partly present)]
Step 1: L-Methionine => S-Adenosyl-L-methionine. Orthophosphate + Diphosphate + S-Adenosyl-L-methionine <=> ATP + L-Methionine + H2O (R00177, EC 2.5.1.6). Catalysed by S-adenosylmethionine synthetase: Acaty_c0360.
Step 2: S-Adenosyl-L-methionine => S-Adenosylmethioninamine. S-Adenosyl-L-methionine + H+ <=> S-Adenosylmethioninamine + CO2 (R00178, EC 4.1.1.50). Catalysed by S-adenosylmethionine decarboxylase: Acaty_c2551.
Step 3: S-Adenosylmethioninamine => 5'-Methylthioadenosine. S-Adenosylmethioninamine + Putrescine <=> 5'-Methylthioadenosine + Spermidine (R01920, EC 2.5.1.16). Catalysed by spermidine synthase: Acaty_c2550.
Step 4: 5'-Methylthioadenosine => 5-Methylthio-D-ribose. 5'-Methylthioadenosine + H2O <=> Adenine + 5-Methylthio-D-ribose (R01401, EC 3.2.2.9). Catalysed by adenosylhomocysteine nucleosidase: Acaty_c2079.
Step 5: 5-Methylthio-D-ribose => S-Methyl-5-thio-D-ribose 1-phosphate. Reaction R04143. No gene is listed for this step.
  Alternative to steps 4-5: 5'-Methylthioadenosine => S-Methyl-5-thio-D-ribose 1-phosphate. 5'-Methylthioadenosine + Orthophosphate <=> Adenine + S-Methyl-5-thio-D-ribose 1-phosphate (R01402, EC 2.4.2.28). Catalysed by purine-nucleoside/S-methyl-5'-thioadenosine phosphorylase / adenosine deaminase: Acaty_c2271.
Step 6: S-Methyl-5-thio-D-ribose 1-phosphate <=> S-Methyl-5-thio-D-ribulose 1-phosphate (R04420, EC 5.3.1.23). Catalysed by methylthioribose-1-phosphate isomerase: Acaty_c1150.
Step 7: S-Methyl-5-thio-D-ribulose 1-phosphate => 2,3-Diketo-5-methylthiopentyl-1-phosphate. S-Methyl-5-thio-D-ribulose 1-phosphate <=> 2,3-Diketo-5-methylthiopentyl-1-phosphate + H2O (R07392, EC 4.2.1.109). Catalysed by methylthioribulose-1-phosphate dehydratase: Acaty_c2267.
Step 8: 2,3-Diketo-5-methylthiopentyl-1-phosphate <=> 2-Hydroxy-3-keto-5-methylthiopentenyl-1-phosphate (R07393, EC 5.3.2.5). Catalysed by 2,3-diketo-5-methylthiopentyl-1-phosphate enolase: Acaty_c2269.
Step 9: 2-Hydroxy-3-keto-5-methylthiopentenyl-1-phosphate => 1,2-Dihydroxy-5-(methylthio)pent-1-en-3-one. 2-Hydroxy-3-keto-5-methylthiopentenyl-1-phosphate + H2O <=> 1,2-Dihydroxy-5-(methylthio)pent-1-en-3-one + Orthophosphate (R07394, EC 3.1.3.87). Catalysed by 2-hydroxy-3-keto-5-methylthiopentenyl-1-phosphate phosphatase: Acaty_c2268.
Step 10: 1,2-Dihydroxy-5-(methylthio)pent-1-en-3-one => 4-Methylthio-2-oxobutanoic acid. 1,2-Dihydroxy-5-(methylthio)pent-1-en-3-one + Oxygen <=> 4-Methylthio-2-oxobutanoic acid + Formate (R07364, EC 1.13.11.54). Catalysed by 1,2-dihydroxy-3-keto-5-methylthiopentene dioxygenase: Acaty_c2270.
Step 11: 4-Methylthio-2-oxobutanoic acid => L-Methionine. Reaction R07396 or R12507. No gene is listed for this step.

[Methionine biosynthesis, aspartate => homoserine => methionine (module M00017, partly present)]
Step 1: L-Aspartate => 4-Phospho-L-aspartate. ATP + L-Aspartate <=> ADP + 4-Phospho-L-aspartate (R00480, EC 2.7.2.4). Catalysed by aspartate kinase: Acaty_c2289.
Step 2: 4-Phospho-L-aspartate => L-Aspartate 4-semialdehyde. L-Aspartate 4-semialdehyde + Orthophosphate + NADP+ <=> 4-Phospho-L-aspartate + NADPH + H+ (R02291, EC 1.2.1.11). Catalysed by aspartate-semialdehyde dehydrogenase: Acaty_c2003.
Step 3: L-Aspartate 4-semialdehyde <=> L-Homoserine. L-Homoserine + NAD+ <=> L-Aspartate 4-semialdehyde + NADH + H+ (R01773, EC 1.1.1.3). Catalysed by homoserine dehydrogenase: Acaty_c0337. Alternatively: L-Homoserine + NADP+ <=> L-Aspartate 4-semialdehyde + NADPH + H+ (R01775, EC 1.1.1.3). Catalysed by homoserine dehydrogenase: Acaty_c0337.
Step 4: L-Homoserine <=> O-Succinyl-L-homoserine. Succinyl-CoA + L-Homoserine <=> CoA + O-Succinyl-L-homoserine (R01777, EC 2.3.1.46). Catalysed by homoserine O-acetyltransferase/O-succinyltransferase: Acaty_c2522.
Step 5: O-Succinyl-L-homoserine => L-Cystathionine. Reaction R03260. No gene is listed for this step.
Step 6: From the product of step 3: L-Homoserine => O-Phospho-L-homoserine. Reaction R01771. No gene is listed for this step.
Step 7: O-Phospho-L-homoserine => L-Cystathionine. Reaction R13363. No gene is listed for this step.
Step 8: L-Cystathionine => L-Homocysteine. L-Cystathionine + H2O <=> L-Homocysteine + Ammonia + Pyruvate (R01286, EC 4.4.1.13). Catalysed by cysteine-S-conjugate beta-lyase: Acaty_c2479.
Step 9: L-Homocysteine => L-Methionine. 5-Methyltetrahydropteroyltri-L-glutamate + L-Homocysteine <=> Tetrahydropteroyltri-L-glutamate + L-Methionine (R04405, EC 2.1.1.14). Catalysed by 5-methyltetrahydropteroyltriglutamate--homocysteine methyltransferase: Acaty_c2526.

[Methionine degradation (module M00035, partly present)]
Step 1: L-Methionine => S-Adenosyl-L-methionine. Reaction R00177 (Acaty_c0360), as in step 1 of module M00034.
Step 2: S-Adenosyl-L-methionine => S-Adenosyl-L-homocysteine. S-Adenosyl-L-methionine + DNA cytosine <=> S-Adenosyl-L-homocysteine + 5-Methylcytosine in DNA (R04858, EC 2.1.1.37). Catalysed by DNA (cytosine-5)-methyltransferase 1: Acaty_c0149.
Step 3: S-Adenosyl-L-homocysteine => L-Homocysteine. S-Adenosyl-L-homocysteine + H2O <=> Adenosine + L-Homocysteine (R00192, EC 3.13.2.1). Catalysed by adenosylhomocysteinase: Acaty_c0361.
Step 4: L-Serine + L-Homocysteine => L-Cystathionine. Reaction R01290. No gene is listed for this step.

[Further reactions]
  S-Adenosyl-L-homocysteine => S-Ribosyl-L-homocysteine. S-Adenosyl-L-homocysteine + H2O <=> S-Ribosyl-L-homocysteine + Adenine (R00194, EC 3.2.2.9). Catalysed by adenosylhomocysteine nucleosidase: Acaty_c2079.
  L-Serine <=> O-Acetyl-L-serine. L-Serine + Acetyl-CoA <=> O-Acetyl-L-serine + CoA (R00586, EC 2.3.1.30). Catalysed by serine O-acetyltransferase: Acaty_c0808.
  5'-Methylthioadenosine => 5'-S-Methyl-5'-thioinosine. 5'-Methylthioadenosine + H2O <=> 5'-S-Methyl-5'-thioinosine + Ammonia (R09660, EC 3.5.4.31). Catalysed by 5-methylthioadenosine/S-adenosylhomocysteine deaminase: Acaty_c1102.
  5'-S-Methyl-5'-thioinosine => S-Methyl-5-thio-D-ribose 1-phosphate. 5'-S-Methyl-5'-thioinosine + Orthophosphate <=> Hypoxanthine + S-Methyl-5-thio-D-ribose 1-phosphate (R09668, EC 2.4.2.44). Catalysed by 5'-methylthioinosine phosphorylase: Acaty_c2333.
  1,2-Dihydroxy-5-(methylthio)pent-1-en-3-one => 3-(Methylthio)propanoate. 1,2-Dihydroxy-5-(methylthio)pent-1-en-3-one + Oxygen <=> 3-(Methylthio)propanoate + Formate + CO (R07363, EC 1.13.11.53). Catalysed by 1,2-dihydroxy-3-keto-5-methylthiopentene dioxygenase: Acaty_c2270.
  S-Inosyl-L-homocysteine => S-Adenosyl-L-homocysteine. S-Adenosyl-L-homocysteine + H2O <=> S-Inosyl-L-homocysteine + Ammonia (R00193, EC 3.5.4.28). Catalysed by 5-methylthioadenosine/S-adenosylhomocysteine deaminase: Acaty_c1102.
  L-Homoserine => O-Acetyl-L-homoserine. Acetyl-CoA + L-Homoserine <=> CoA + O-Acetyl-L-homoserine (R01776, EC 2.3.1.31). Catalysed by homoserine O-acetyltransferase/O-succinyltransferase: Acaty_c2522.
  2-Oxobutanoate <=> (S)-2-Aminobutanoate. (S)-2-Aminobutanoate + 2-Oxoglutarate <=> 2-Oxobutanoate + L-Glutamate (R10991, EC 2.6.1.42). Catalysed by branched-chain amino acid aminotransferase: Acaty_c1957.
  (S)-2-Aminobutanoate => gamma-L-Glutamyl-L-2-aminobutyrate. ATP + L-Glutamate + (S)-2-Aminobutanoate <=> ADP + Orthophosphate + gamma-L-Glutamyl-L-2-aminobutyrate (R10993, EC 6.3.2.2). Catalysed by glutamate---cysteine ligase: Acaty_c0299.
  gamma-L-Glutamyl-L-2-aminobutyrate => Ophthalmate. ATP + gamma-L-Glutamyl-L-2-aminobutyrate + Glycine <=> ADP + Orthophosphate + Ophthalmate (R10994, EC 6.3.2.3). Catalysed by glutathione synthase: Acaty_c0298.
  O-Succinyl-L-homoserine => L-Homocysteine. O-Succinyl-L-homoserine + Hydrogen sulfide <=> L-Homocysteine + Succinate (R01288, EC 2.5.1.-). Catalysed by O-succinylhomoserine sulfhydrylase: Acaty_c1993.
  L-Cysteine <=> Pyruvate. L-Cysteine + H2O <=> Hydrogen sulfide + Pyruvate + Ammonia (R00782, EC 4.4.1.13). Catalysed by cysteine-S-conjugate beta-lyase: Acaty_c2479.
  3-Sulfino-L-alanine => 3-Sulfinylpyruvate. 3-Sulfino-L-alanine + 2-Oxoglutarate <=> 3-Sulfinylpyruvate + L-Glutamate (R02619, EC 2.6.1.1). Catalysed by aspartate aminotransferase: Acaty_c0938.
  L-Cysteine <=> Mercaptopyruvate. L-Cysteine + 2-Oxoglutarate <=> Mercaptopyruvate + Glutamate (R00896, EC 2.6.1.1). Catalysed by aspartate aminotransferase: Acaty_c0938.
  L-Cysteate <=> 3-Sulfopyruvate. L-Cysteate + 2-Oxoglutarate <=> 3-Sulfopyruvate + L-Glutamate (R02433, EC 2.6.1.1). Catalysed by aspartate aminotransferase: Acaty_c0938.
  L-Cystine => Thiocysteine. L-Cystine + H2O <=> Pyruvate + Ammonia + Thiocysteine (R02408, EC 4.4.1.13). Catalysed by cysteine-S-conjugate beta-lyase: Acaty_c2479.
  O-Phospho-L-serine <=> 3-Phosphonooxypyruvate. O-Phospho-L-serine + 2-Oxoglutarate <=> 3-Phosphonooxypyruvate + L-Glutamate (R04173, EC 2.6.1.52). Catalysed by phosphoserine aminotransferase: Acaty_c1153.
  O-Acetyl-L-serine => S-Sulfo-L-cysteine. O-Acetyl-L-serine + Thiosulfate <=> S-Sulfo-L-cysteine + Acetate (R03132, EC 2.5.1.144). Catalysed by S-sulfo-L-cysteine synthase (O-acetyl-L-serine-dependent): Acaty_c0275.

[Compounds on the reference map, across all species]
S-Adenosyl-L-methionine; S-Adenosyl-L-homocysteine; Pyruvate; L-Alanine; L-Aspartate; Glutathione; Sulfate; L-Serine; L-Methionine; Sulfite; L-Cysteine; 2-Oxobutanoate; L-Homocysteine; 5'-Methylthioadenosine; 3-Phospho-D-glycerate; L-Homoserine; Hydrogen sulfide; Methanethiol; L-Aspartate 4-semialdehyde; L-Cystine; L-Cysteate; 3-Sulfino-L-alanine; D-Cysteine; Mercaptopyruvate; O-Acetyl-L-serine; O-Phospho-L-serine; O-Acetyl-L-homoserine; O-Phospho-L-homoserine; O-Succinyl-L-homoserine; S-Adenosylmethioninamine; 4-Methylthio-2-oxobutanoic acid; 1-Aminocyclopropane-1-carboxylate; L-Homocystine; Thiocysteine; Dehydroalanine; L-Cystathionine; (S)-2-Aminobutanoate; L-Methionine S-oxide; 4-Phospho-L-aspartate; 5-Methylthio-D-ribose; N-Formylmethionine; 3-Phosphonooxypyruvate; S-Inosyl-L-homocysteine; S-Ribosyl-L-homocysteine; S-Methyl-5-thio-D-ribose 1-phosphate; S-Methyl-5-thio-D-ribulose 1-phosphate; Nicotianamine; Aminoacyl-L-methionine; S-Glutathionyl-L-cysteine; 3-Sulfinylpyruvate; 3-Sulfopyruvate; 3-Mercaptolactate; S-Sulfo-L-cysteine; Ethylene; 3-(Methylthio)propanoate; Sulfur dioxide; 1-Deoxy-D-xylulose 5-phosphate; HSO3-; (S)-3-Sulfolactate; (2R)-3-Sulfolactate; 1,2-Dihydroxy-5-(methylthio)pent-1-en-3-one; 2,3-Diketo-5-methylthiopentyl-1-phosphate; 2-Hydroxy-3-keto-5-methylthiopentenyl-1-phosphate; N-Acyl-L-homoserine lactone; 5'-S-Methyl-5'-thioinosine; gamma-L-Glutamyl-L-2-aminobutyrate; Ophthalmate; S-Methyl-1-thio-D-xylulose 5-phosphate

[Related pathways]
  Glycolysis / Gluconeogenesis; Alanine, aspartate and glutamate metabolism; Glycine, serine and threonine metabolism; Valine, leucine and isoleucine biosynthesis; Taurine and hypotaurine metabolism; Glutathione metabolism; Pyruvate metabolism; Propanoate metabolism; Pantothenate and CoA biosynthesis; Terpenoid backbone biosynthesis; Sulfur metabolism
